Tricarboxylic acid cycle in Chryseobacterium manosquense

Class: Carbohydrate metabolism. Proteins placed by automatic annotation (unreviewed entries).

Sub-pathway: (S)-malate from fumarate
Step 1 of 1: fumarate hydratase (EC 4.2.1.2). Genes: fumC (H0S70_11395, A0A7H1DVE0)
  (S)-malate = fumarate + H2O [RHEA:12460]

Sub-pathway: oxaloacetate from (S)-malate (quinone route)
Step 1 of 1: malate dehydrogenase (quinone) (EC 1.1.5.4). Genes: mqo (H0S70_02715, A0A7H1DY62)
  (S)-malate + a quinone = a quinol + oxaloacetate [RHEA:46012]

Sub-pathway: isocitrate from oxaloacetate
Step 1 of 2: citrate synthase (unknown stereospecificity) (EC 2.3.3.16); citrate (Si)-synthase (EC 2.3.3.1). Genes: H0S70_08830 (A0A7H1DU32)
  oxaloacetate + acetyl-CoA + H2O = citrate + CoA + H(+) [RHEA:16845]
Step 2 of 2: aconitate hydratase (EC 4.2.1.3). Genes: H0S70_12160 (A0A7H1DVS2)
  citrate = D-threo-isocitrate [RHEA:10336]

Sub-pathway: succinate from succinyl-CoA (ligase route)
Step 1 of 1: succinate--CoA ligase (ADP-forming) (EC 6.2.1.5); succinate--CoA ligase (GDP-forming) (EC 6.2.1.4). Genes: sucC (H0S70_12710, A0A7H1DW19), sucD (H0S70_13625, A0A7H1DWI3)
  succinate + ATP + CoA = succinyl-CoA + ADP + phosphate [RHEA:17661]
  GTP + succinate + CoA = succinyl-CoA + GDP + phosphate [RHEA:22120]
